KDO(2)-lipid A biosynthesis in Vibrio vulnificus CMCP6

Class: Glycolipid biosynthesis. Proteins placed by automatic annotation (unreviewed entries).

Sub-pathway: KDO(2)-lipid A from CMP-3-deoxy-D-manno-octulosonate and lipid IV(A)
Step 3 of 4: Kdo2-lipid IVA acyltransferase (EC 2.3.1.241). Genes: lpxL (VV1_0830, A0A3Q0L2M0)
  an alpha-Kdo-(2->4)-alpha-Kdo-(2->6)-lipid IVA + a fatty acyl-[ACP] = an alpha-Kdo-(2->4)-alpha-Kdo-(2->6)-(acyl)-lipid IVA + holo-[ACP] [RHEA:69396]
Step 4 of 4: acyl-Kdo2-lipid IVA acyltransferase (EC 2.3.1.243). Genes: msbB (VV1_0797, A0A3Q0L2L3)
  an alpha-Kdo-(2->4)-alpha-Kdo-(2->6)-(acyl)-lipid IVA + a fatty acyl-[ACP] = an alpha-Kdo-(2->4)-alpha-Kdo-(2->6)-lipid A + holo-[ACP] [RHEA:69400]
